Pathway: Phenylalanine metabolism - Leptospira kirschneri
KEGG pathway lkr00360
Organism: Leptospira kirschneri (Prokaryotes > Bacteria > Spirochaetota > Leptospira)
Projected from a reference pathway through KEGG orthologs, so not all of it need apply to this organism.
Class: Metabolism > Amino acid metabolism

## Reactions
* trans-Cinnamate => cis-3-(3-Carboxyethenyl)-3,5-cyclohexadiene-1,2-diol. trans-Cinnamate + Oxygen + NADH + H+ <=> cis-3-(3-Carboxyethenyl)-3,5-cyclohexadiene-1,2-diol + NAD+ (R06783, EC 1.14.12.19). Catalysed by 3-phenylpropionate/trans-cinnamate dioxygenase ferredoxin component: FH602_08110.
* Phenylpropanoate => cis-3-(Carboxy-ethyl)-3,5-cyclo-hexadiene-1,2-diol. Phenylpropanoate + Oxygen + NADH + H+ <=> cis-3-(Carboxy-ethyl)-3,5-cyclo-hexadiene-1,2-diol + NAD+ (R06782, EC 1.14.12.19). Catalysed by 3-phenylpropionate/trans-cinnamate dioxygenase ferredoxin component: FH602_08110.
* Phenylpyruvate <=> L-Phenylalanine. L-Phenylalanine + 2-Oxoglutarate <=> Phenylpyruvate + L-Glutamate (R00694, EC 2.6.1.1, 2.6.1.9). Catalysed by aspartate aminotransferase: FH602_17510; histidinol-phosphate aminotransferase: hisC (FH602_13950).
* 2-Phenylacetamide => Phenylacetic acid. 2-Phenylacetamide + H2O <=> Phenylacetic acid + Ammonia (R02540, EC 3.5.1.4). Catalysed by amidase: FH602_14470.
